Phosphatidylethanolamine biosynthesis in Cavenderia fasciculata

Class: Phospholipid metabolism. Proteins placed by automatic annotation (unreviewed entries).

Sub-pathway: phosphatidylethanolamine from CDP-diacylglycerol
Step 2 of 2: phosphatidylserine decarboxylase (EC 4.1.1.65). Genes: PSD2 (DFA_10819, F4QBH3)
  a 1,2-diacyl-sn-glycero-3-phospho-L-serine + H(+) = a 1,2-diacyl-sn-glycero-3-phosphoethanolamine + CO2 [RHEA:20828]

Not placed at a step:
Other members. Genes: DFA_08606 (F4Q3A0), DFA_08902 (F4Q4V5), DFA_08963 (F4Q6B5), pctA (DFA_12233, F4QCT7)
